UMP biosynthesis via de novo pathway in Winogradskyella arenosi

Class: Pyrimidine metabolism. Proteins placed by automatic annotation (unreviewed entries).

Sub-pathway: (S)-dihydroorotate from bicarbonate
Step 1 of 3: carbamoyl-phosphate synthase (glutamine-hydrolyzing) (EC 6.3.5.5); glutaminase (EC 3.5.1.2). Genes: carA (DFQ08_106102, A0A368ZAY8)
  hydrogencarbonate + L-glutamine + 2 ATP + H2O = carbamoyl phosphate + L-glutamate + 2 ADP + phosphate + 2 H(+) [RHEA:18633]
  L-glutamine + H2O = L-glutamate + NH4(+) [RHEA:15889]
Step 2 of 3: aspartate carbamoyltransferase (EC 2.1.3.2). Genes: pyrB (DFQ08_102595, A0A368ZGB1)
  carbamoyl phosphate + L-aspartate = N-carbamoyl-L-aspartate + phosphate + H(+) [RHEA:20013]

Sub-pathway: orotate from (S)-dihydroorotate (quinone route)
Step 1 of 1: dihydroorotate dehydrogenase (quinone) (EC 1.3.5.2). Genes: pyrD (DFQ08_102717, A0A368ZM46)
  (S)-dihydroorotate + a quinone = orotate + a quinol [RHEA:30187]

Sub-pathway: UMP from orotate
Step 1 of 2: orotate phosphoribosyltransferase (EC 2.4.2.10). Genes: pyrE (DFQ08_106115, A0A368ZB36)
  orotidine 5'-phosphate + diphosphate = orotate + 5-phospho-alpha-D-ribose 1-diphosphate [RHEA:10380]
Step 2 of 2: orotidine-5'-phosphate decarboxylase (EC 4.1.1.23). Genes: pyrF (DFQ08_10284, A0A368ZEW5)
  orotidine 5'-phosphate + H(+) = UMP + CO2 [RHEA:11596]
